Organism: Lactuca sativa
Source: MapMan bin assignment (PLAZA 5.0)

Genes assigned to this bin (1):
- Lsat_1_v5_gn_2_98781

MapMan bin: Protein modification > phosphorylation > TKL protein kinase superfamily > RLCK-VIII receptor-like protein kinase families > receptor-like protein kinase (RLCK-VIII-sis)
Identifier: 18.4.1.38.2
Parent bin: Protein modification > phosphorylation > TKL protein kinase superfamily > RLCK-VIII receptor-like protein kinase families
